DTTP biosynthesis in Brevundimonas subvibrioides ATCC 15264

Class: Pyrimidine metabolism. Proteins placed by automatic annotation (unreviewed entries).

Member: thymidylate synthase (EC 2.1.1.45). Genes: thyA (Bresu_2476, D9QKX1)
  dUMP + (6R)-5,10-methylene-5,6,7,8-tetrahydrofolate = 7,8-dihydrofolate + dTMP [RHEA:12104]
